Pathway: Cyanoamino acid metabolism - Bacillus paranthracis
KEGG pathway bpan00460
Organism: Bacillus paranthracis (Prokaryotes > Bacteria > Bacilli > Bacillus)
Genes are placed on KEGG's reference pathway by orthology. The organism may not use every step.
Only part of this genome's gene assignments is listed here.
Class: Metabolism > Metabolism of other amino acids

Reactions:
  L-Aspartate => L-Asparagine. ATP + L-Aspartate + Ammonia <=> AMP + Diphosphate + L-Asparagine (R00483, EC 6.3.1.1). Catalysed by aspartate--ammonia ligase: asnA (NLJ82_09045).
  L-Asparagine => L-Aspartate. L-Asparagine + H2O <=> L-Aspartate + Ammonia (R00485, EC 3.5.1.1). Catalysed by L-asparaginase: ansA (NLJ82_07745), ansA (NLJ82_14695).
  Glycine <=> L-Serine. 5,10-Methylenetetrahydrofolate + Glycine + H2O <=> Tetrahydrofolate + L-Serine (R00945, EC 2.1.2.1). Catalysed by glycine hydroxymethyltransferase: glyA (NLJ82_26225).
